Xanthomonas citri pv. malvacearum CFBP 2012
===========================================

Carbohydrate-active enzymes of this genome, by CAZy family (locus or protein name [GenBank protein]).
Taxonomy ID: 86040
Lineage: cellular organisms; Bacteria; Pseudomonadati; Pseudomonadota; Gammaproteobacteria; Lysobacterales; Lysobacteraceae; Xanthomonas; Xanthomonas citri group; Xanthomonas citri
Glycoside Hydrolases (GH) in 95 proteins; GlycosylTransferases (GT) in 53 proteins; Polysaccharide Lyases (PL) in 3 proteins; Carbohydrate Esterases (CE) in 7 proteins; Carbohydrate-Binding Modules (CBM) in 14 proteins

GH1 (1): LPY95_03195 [WAW91791.1]
GH2 (5): LPY95_21565 [WAW91142.1]; LPY95_05360 [WAW92177.1]; LPY95_18420 [WAW90597.1]; LPY95_15180 [WAW90037.1]; LPY95_06355 [WAW92347.1]
GH3 (6): LPY95_02595 [WAW91681.1]; LPY95_14470 [WAW89908.1]; LPY95_21475 [WAW91130.1]; LPY95_12725 [WAW89602.1]; LPY95_06350 [WAW92346.1]; LPY95_15050 (NagZ) [WAW90014.1]
GH5 (5): LPY95_00225 [WAW91278.1]; LPY95_20300 [WAW90923.1]; LPY95_00230 [WAW91279.1]; LPY95_12710 [WAW89599.1]; LPY95_00215 [WAW91277.1]
GH5+CBM2 (1): LPY95_18885 [WAW90683.1]
GH8 (1): LPY95_04325 (BcsZ) [WAW91997.1]
GH9 (1): LPY95_09010 [WAW92801.1]
GH10 (1): LPY95_21590 [WAW91144.1]
GH13 (6): LPY95_19875 (TreY) [WAW90854.1]; LPY95_00820 (TreS) [WAW91380.1]; LPY95_17940 [WAW90515.1]; LPY95_00815 [WAW91379.1]; LPY95_08610 [WAW93225.1]; LPY95_04495 [WAW92023.1]
GH15 (2): LPY95_01650 [WAW91519.1]; LPY95_05680 [WAW92232.1]
GH16 (1): LPY95_15350 [WAW90065.1]
GH18 (1): LPY95_06365 [WAW92349.1]
GH19 (2): LPY95_19680 [WAW90818.1]; LPY95_08555 [WAW92728.1]
GH20 (1): LPY95_06360 [WAW92348.1]
GH23 (2): LPY95_04100 [WAW91955.1]; LPY95_09365 [WAW92865.1]
GH23+CBM50 (2): LPY95_08125 [WAW92654.1]; LPY95_16580 [WAW90284.1]
GH28 (2): LPY95_18650 [WAW90639.1]; LPY95_09745 [WAW92927.1]
GH29 (2): LPY95_06370 [WAW92350.1]; LPY95_15190 [WAW93294.1]
GH30 (2): LPY95_16040 [WAW90184.1]; LPY95_17245 [WAW90393.1]
GH31 (1): LPY95_12825 [WAW89620.1]
GH33 (1): LPY95_06280 [WAW92334.1]
GH35 (3): LPY95_06300 [WAW92337.1]; LPY95_08900 [WAW93231.1]; LPY95_12830 [WAW89621.1]
GH37 (1): LPY95_18935 (TreA) [WAW90689.1]
GH39 (1): LPY95_01780 [WAW91543.1]
GH43 (2): LPY95_21610 [WAW91148.1]; LPY95_08935 [WAW92789.1]
GH43+CBM91 (3): LPY95_21470 [WAW93355.1]; LPY95_15400 [WAW93298.1]; LPY95_21280 [WAW91097.1]
GH51 (1): LPY95_15340 [WAW90063.1]
GH53 (2): LPY95_15175 [WAW90036.1]; LPY95_19120 [WAW90717.1]
GH67 (1): LPY95_21455 [WAW93354.1]
GH73 (1): LPY95_11780 (FlgJ) [WAW89435.1]
GH74 (1): LPY95_12840 [WAW89623.1]
GH77 (1): LPY95_19880 [WAW90855.1]
GH84 (1): LPY95_02310 [WAW91637.1]
GH92 (3): LPY95_22100 [WAW91225.1]; LPY95_06305 [WAW92338.1]; LPY95_16025 [WAW90182.1]
GH94 (1): LPY95_01065 [WAW91415.1]
GH95 (1): LPY95_12820 [WAW89619.1]
GH97 (2): LPY95_05355 [WAW92176.1]; LPY95_08595 [WAW92733.1]
GH103 (4): LPY95_22545 [WAW93403.1]; LPY95_13295 [WAW89703.1]; LPY95_21810 [WAW91179.1]; LPY95_18645 (MltB) [WAW90638.1]
GH108 (1): LPY95_13700 [WAW89770.1]
GH113 (1): LPY95_04295 [WAW91991.1]
GH115 (1): LPY95_01070 [WAW91416.1]
GH121 (1): LPY95_08930 [WAW92788.1]
GH125 (1): LPY95_06310 [WAW92339.1]
GH144 (1): LPY95_10060 [WAW92976.1]
GH146 (1): LPY95_08950 [WAW92791.1]
GH158 (1): LPY95_17970 [WAW90521.1]
GH186 (1): LPY95_21750 [WAW93360.1]
GHnc (6): LPY95_00920 [WAW93130.1]; LPY95_19940 [WAW90865.1]; LPY95_03745 [WAW91890.1]; LPY95_08515 [WAW93224.1]; LPY95_16275 (MltG) [WAW90227.1]; LPY95_18640 [WAW90637.1]
GT1 (2): LPY95_08760 [WAW92761.1]; LPY95_02345 [WAW91642.1]
GT2 (14): LPY95_18860 (MdoH) [WAW90678.1]; LPY95_03345 [WAW91817.1]; LPY95_13220 [WAW89690.1]; LPY95_12630 (PgaC) [WAW89587.1]; LPY95_02920 [WAW91744.1]; LPY95_03960 [WAW91927.1]; LPY95_16335 [WAW90239.1]; LPY95_06525 [WAW92376.1]; LPY95_01620 [WAW91513.1]; LPY95_04275 [WAW91988.1]; LPY95_04315 (BcsA) [WAW91995.1]; LPY95_08750 [WAW92759.1]; LPY95_02405 [WAW91652.1]; LPY95_04285 [WAW91990.1]
GT2+GT2 (1): LPY95_11905 [WAW89457.1]
GT2+GTnc (1): LPY95_06185 [WAW92316.1]
GT4 (9): LPY95_13185 [WAW89683.1]; LPY95_08695 (GumH) [WAW92749.1]; LPY95_00325 [WAW91295.1]; LPY95_04610 [WAW92043.1]; LPY95_03205 [WAW91792.1]; LPY95_16710 [WAW90301.1]; LPY95_00300 [WAW93122.1]; LPY95_00295 [WAW91290.1]; LPY95_13190 [WAW89684.1]
GT4+GT4 (2): LPY95_03900 [WAW91917.1]; LPY95_03920 [WAW93167.1]
GT5 (1): LPY95_19895 (GlgA) [WAW90857.1]
GT9 (1): LPY95_16540 [WAW90277.1]
GT19 (1): LPY95_14665 (LpxB) [WAW89942.1]
GT20 (1): LPY95_05675 (OtsA) [WAW92231.1]
GT25 (1): LPY95_21010 [WAW91050.1]
GT26 (2): LPY95_00320 (fragment) [WAW91294.1]; LPY95_08720 [WAW92753.1]
GT28 (1): LPY95_18035 (MurG) [WAW90534.1]
GT30 (1): LPY95_04625 (WaaA) [WAW92046.1]
GT32 (1): LPY95_09045 (fragment) [WAW92807.1]
GT41 (1): LPY95_17200 [WAW90384.1]
GT51 (4): LPY95_06520 (MtgA) [WAW92375.1]; LPY95_16190 (PbpC) [WAW90213.1]; LPY95_05010 [WAW92116.1]; LPY95_06190 (MrcB) [WAW92317.1]
GT70 (1): LPY95_08710 [WAW92752.1]
GT94 (1): LPY95_08700 [WAW92750.1]
GT119 (2): LPY95_18040 (FtsW) [WAW90535.1]; LPY95_18655 (RodA) [WAW90640.1]
GT121 (1): LPY95_02915 [WAW91743.1]
GTnc (3): LPY95_18300 [WAW90577.1]; LPY95_04250 [WAW91983.1]; LPY95_03945 [WAW91925.1]
PL1 (2): LPY95_04095 [WAW91954.1]; LPY95_09755 (fragment) [WAW92928.1]
PL4 (1): LPY95_04365 [WAW92003.1]
CE4 (1): LPY95_20570 (PuuE) [WAW90971.1]
CE4+GH153 (1): LPY95_12625 (PgaB) [WAW89586.1]
CE9 (1): LPY95_18385 (NagA) [WAW90592.1]
CE11 (1): LPY95_18005 (LpxC) [WAW90528.1]
CE12 (1): LPY95_21255 [WAW91092.1]
CE20 (2): LPY95_12835 [WAW89622.1]; LPY95_21460 [WAW91128.1]
CBM32 (1): LPY95_10080 [WAW92980.1]
CBM48+GH13 (4): LPY95_19890 [WAW90856.1]; LPY95_00825 (GlgB) [WAW91381.1]; LPY95_19865 (GlgX) [WAW90852.1]; LPY95_05510 (GlgX) [WAW92204.1]
CBM50 (3): LPY95_13045 [WAW89657.1]; LPY95_02890 [WAW91738.1]; LPY95_02715 [WAW91704.1]